A KEGG organism pathway
Organism: Torulaspora globosa (Eukaryotes > Fungi > Ascomycetes > Saccharomycetes)
Genes are placed on KEGG's reference pathway by orthology. The organism may not use every step.

## Reaction sequence 1
(1) D-Mannose => D-Mannose 6-phosphate. ATP + D-Mannose <=> ADP + D-Mannose 6-phosphate (R01326, EC 2.7.1.1). Catalysed by hexokinase: HG536_0B00500, HG536_0D06110.
(2) D-Mannose 6-phosphate <=> D-Mannose 1-phosphate (R01818, EC 5.4.2.8). Catalysed by phosphomannomutase: HG536_0B06940.
(3) D-Mannose 1-phosphate => GDP-mannose. GTP + D-Mannose 1-phosphate <=> Diphosphate + GDP-mannose (R00885, EC 2.7.7.13). Catalysed by mannose-1-phosphate guanylyltransferase: HG536_0E01510.

## Further reactions
  D-Fructose 6-phosphate <=> D-Mannose 6-phosphate. D-Mannose 6-phosphate <=> D-Fructose 6-phosphate (R00772, EC 5.3.1.8). Catalysed by mannose-6-phosphate isomerase: HG536_0F03210.
  D-Fructose => D-Fructose 6-phosphate. ATP + D-Fructose <=> ADP + D-Fructose 6-phosphate (R00760, EC 2.7.1.1). Catalysed by hexokinase: HG536_0B00500, HG536_0D06110.
  D-Fructose 6-phosphate => D-Fructose 1,6-bisphosphate. ATP + D-Fructose 6-phosphate <=> ADP + D-Fructose 1,6-bisphosphate (R00756, EC 2.7.1.11). Catalysed by 6-phosphofructokinase 1: HG536_0A01070, HG536_0A08750.
  D-Fructose 1,6-bisphosphate => D-Fructose 6-phosphate. D-Fructose 1,6-bisphosphate + H2O <=> D-Fructose 6-phosphate + Orthophosphate (R00762, EC 3.1.3.11). Catalysed by fructose-1,6-bisphosphatase I: HG536_0E01460.
  D-Fructose 1,6-bisphosphate <=> D-Glyceraldehyde 3-phosphate. D-Fructose 1,6-bisphosphate <=> Glycerone phosphate + D-Glyceraldehyde 3-phosphate (R01068, EC 4.1.2.13). Catalysed by fructose-bisphosphate aldolase, class II: HG536_0G01100.
  D-Glyceraldehyde 3-phosphate <=> Glycerone phosphate (R01015, EC 5.3.1.1). Catalysed by triosephosphate isomerase (TIM): HG536_0C03560.
  D-Fructose 6-phosphate => beta-D-Fructose 2,6-bisphosphate. ATP + D-Fructose 6-phosphate <=> ADP + beta-D-Fructose 2,6-bisphosphate (R13202, EC 2.7.1.105). Catalysed by 6-phosphofructo-2-kinase: HG536_0B03230, HG536_0E02530.
  beta-D-Fructose 2,6-bisphosphate => D-Fructose 6-phosphate. beta-D-Fructose 2,6-bisphosphate + H2O <=> D-Fructose 6-phosphate + Orthophosphate (R00763, EC 3.1.3.46). Catalysed by 6-phosphofructo-2-kinase / fructose-2,6-biphosphatase 2: HG536_0B03590; 6-phosphofructo-2-kinase / fructose-2,6-biphosphatase 4: HG536_0F02870.
  D-Fructose 1-phosphate <=> Glycerone phosphate + D-Glyceraldehyde (R02568, EC 4.1.2.13). Catalysed by fructose-bisphosphate aldolase, class II: HG536_0G01100.
  D-Glyceraldehyde => D-Glyceraldehyde 3-phosphate. ATP + D-Glyceraldehyde <=> ADP + D-Glyceraldehyde 3-phosphate (R01059, EC 2.7.1.28). Catalysed by triose/dihydroxyacetone kinase / FAD-AMP lyase (cyclizing): HG536_0C05950.
  D-Sorbitol <=> D-Fructose. D-Sorbitol + NAD+ <=> D-Fructose + NADH + H+ (R00875, EC 1.1.1.14). Catalysed by L-iditol 2-dehydrogenase: HG536_0B06870.
  L-Sorbose => D-Sorbitol. D-Sorbitol + NADP+ <=> L-Sorbose + NADPH + H+ (R07346, EC 1.1.1.289). Catalysed by sorbose reductase: HG536_0F00190, HG536_0H02380.

Name of this pathway: Fructose and mannose metabolism - Torulaspora globosa
KEGG pathway tgb00051
Class: Metabolism > Carbohydrate metabolism

## Modules complete in this genome
  GDP-Man biosynthesis, Man => GDP-Man (M01015)
  GDP-Man biosynthesis, Fru-6P => GDP-Man (M01000)
